Organism: Prasinoderma coloniale
Source: MapMan bin assignment (PLAZA 5.0)

Genes assigned to this bin (2):
- PRCOL_00000445
- PRCOL_00004139

MapMan bin: Chromatin organisation > nucleosome remodeling > ETL1 chromatin remodeling complex > ATPase component Etl1
Identifier: 12.4.6.1
Parent bin: Chromatin organisation > nucleosome remodeling > ETL1 chromatin remodeling complex
